Organism: Nonomuraea endophytica. Proteins placed by automatic annotation (unreviewed entries).

Sub-pathway: D-glyceraldehyde 3-phosphate and beta-D-fructose 6-phosphate from D-ribose 5-phosphate and D-xylulose 5-phosphate (non-oxidative stage)
Step 2 of 3: transaldolase (EC 2.2.1.2). Genes: tal (HNR40_009817, A0A7W8EME3)
  D-sedoheptulose 7-phosphate + D-glyceraldehyde 3-phosphate = D-erythrose 4-phosphate + beta-D-fructose 6-phosphate [RHEA:17053]

Sub-pathway: D-ribulose 5-phosphate from D-glucose 6-phosphate (oxidative stage)
Step 1 of 3: glucose-6-phosphate dehydrogenase (NADP(+)) (EC 1.1.1.49); glucose-6-phosphate dehydrogenase [NAD(P)(+)] (EC 1.1.1.363). Genes: zwf (HNR40_009814, A0A7W8AFR2), zwf (HNR40_004127, A0A7W8EGQ6), zwf (HNR40_004379, A0A7W8EGV9)
  D-glucose 6-phosphate + NADP(+) = 6-phospho-D-glucono-1,5-lactone + NADPH + H(+) [RHEA:15841]
Step 2 of 3: 6-phosphogluconolactonase (EC 3.1.1.31). Genes: pgl (HNR40_009812, A0A7W8AGE6)
  6-phospho-D-glucono-1,5-lactone + H2O = 6-phospho-D-gluconate + H(+) [RHEA:12556]
Step 3 of 3: phosphogluconate dehydrogenase (NADP(+)-dependent, decarboxylating) (EC 1.1.1.44). Genes: HNR40_004009 (A0A7W8A2W6)
  6-phospho-D-gluconate + NADP(+) = D-ribulose 5-phosphate + CO2 + NADPH [RHEA:10116]

Pathway: pentose phosphate pathway (carbohydrate degradation) in Nonomuraea endophytica.
